Organism: Citrus clementina
Source: MapMan bin assignment (PLAZA 5.0)

Genes assigned to this bin (6):
- LOC18033606 (high affinity nitrate transporter 2.6)
- LOC18034003 (high affinity nitrate transporter 2.4)
- LOC18035397 (high affinity nitrate transporter 2.4)
- LOC18039096 (high affinity nitrate transporter 2.4)
- LOC18044853 (high affinity nitrate transporter 2.5)
- LOC18050888 (high affinity nitrate transporter 2.7)

MapMan bin: Solute transport > carrier-mediated transport > MFS superfamily > nitrate transporter (NRT2)
Identifier: 24.2.2.10
Parent bin: Solute transport > carrier-mediated transport > MFS superfamily
